One subsystem of EMBL GEMs Solimonas soli DSM 21787, a genome-scale metabolic model of Solimonas soli DSM 21787: 38 reactions and 37 genes.
The model file names no subsystems; reactions are grouped by the subsystem or pathway that their identifiers have in BiGG, VMH, KEGG or MetaCyc, so a group may be only a fragment of its pathway.

reaction | equation | compartment | EC | gene rule | PMID
Arsenate reductase | Arsenate + 2 Reduced glutathione → Arsenite + Oxidized glutathione + H2O | cytosol | 1.20.4.1 | WP_028080988.1 | -
Chloride transport out via proton antiport (2:1) (periplasm) | H+ [cytosol] + 2 Chloride [periplasm] → 2 Chloride [cytosol] + H+ [periplasm] | several | - | WP_051362236.1 | -
Cobalt (Co+2) transport out via proton antiport (periplasm) | Co2+ [cytosol] + H+ [periplasm] → H+ [cytosol] + Co2+ [periplasm] | several | - | WP_028078996.1 or WP_028080559.1 | -
Cuprous Oxidase (Cu+1) | 4 Cu+ + 4 H+ + O2 → 4 Cu2+ + 2 H2O | periplasm | 1.16.3 | WP_028080569.1 | -
Copper transport in via permease (no H+) | Cu2+ [periplasm] → Cu2+ [cytosol] | several | - | - | -
Copper (Cu+2) ABC transporter (periplasm) | ATP [cytosol] + Cu2+ [cytosol] + H2O [cytosol] → ADP [cytosol] + H+ [cytosol] + Phosphate [cytosol] + Cu2+ [periplasm] | several | 3.6.3.4 | WP_028081551.1 | -
FMNH2-dependent monooxygenase | Reduced FMN + Isethionic acid + O2 → FMN + Glycolaldehyde + H+ + H2O + Sulfite | cytosol | 1.14.14.5 | WP_028079946.1 | -
FMNH2-dependent monooxygenase (methanesulfonate) | Reduced FMN + Methanesulfonate + O2 → Formaldehyde + FMN + H+ + H2O + Sulfite | cytosol | 1.14.14.5 | WP_028079946.1 | -
FMNH2-dependent monooxygenase (ethanesulfonate) | Ethanesulfonate + Reduced FMN + O2 → Acetaldehyde + FMN + H+ + H2O + Sulfite | cytosol | - | WP_028079946.1 | -
FMNH2-dependent monooxygenase (butanesulfonate) | Butanesulfonate + Reduced FMN + O2 → Butanal + FMN + H+ + H2O + Sulfite | cytosol | 1.14.14.5 | WP_028079946.1 | -
FMNH2-dependent monooxygenase (sulfoacetate) | Reduced FMN + O2 + Sulfoacetate → FMN + Glyoxylate + H+ + H2O + Sulfite | cytosol | - | WP_028079946.1 | -
Fe-enterobactin transport via ABC system (periplasm) | ATP [cytosol] + H2O [cytosol] + Fe-enterobactin [periplasm] → ADP [cytosol] + Fe-enterobactin [cytosol] + H+ [cytosol] + Phosphate [cytosol] | several | 3.6.3.34 | - | -
Fe-enterobactin reduction (Fe(III)-unloading) | 2 Fe-enterobactin + Reduced FMN → 2 Enterochelin + 2 Fe2+ + FMN + 2 H+ | cytosol | - | - | -
Iron (Fe+2) transport out via proton antiport (periplasm) | Fe2+ [cytosol] + H+ [periplasm] → H+ [cytosol] + Fe2+ [periplasm] | several | - | WP_028080559.1 | -
Iron (II) transport via ABC system (periplasm) | ATP [cytosol] + H2O [cytosol] + Fe2+ [periplasm] → ADP [cytosol] + Fe2+ [cytosol] + H+ [cytosol] + Phosphate [cytosol] | several | - | WP_028079295.1 or WP_051362257.1 | -
Ferroxidase | 4 Fe2+ + 4 H+ + O2 → 4 Fe3+ + 2 H2O | periplasm | 1.16.3.1 | WP_028080569.1 | -
Enterochelin transport (secretion periplasm) | Enterochelin [periplasm] + H+ [periplasm] → H+ [cytosol] + Enterochelin [extracellular space] | several | - | WP_028079805.1 or WP_084196898.1 or WP_084197164.1 | -
Magnesium (Mg+2) ABC transporter (ubtake, periplasm) | ATP [cytosol] + H2O [cytosol] + Magnesium [periplasm] → ADP [cytosol] + H+ [cytosol] + Magnesium [cytosol] + Phosphate [cytosol] | several | 3.6.3.2 | WP_028079597.1 or WP_028079728.1 | -
Manganese (Mn+2) transport out via proton antiport (periplasm) | Mn2+ [cytosol] + H+ [periplasm] → H+ [cytosol] + Mn2+ [periplasm] | several | - | WP_028078996.1 or WP_028080559.1 | -
Molybdate transport via ABC system (periplasm) | ATP [cytosol] + H2O [cytosol] + Molybdate [periplasm] → ADP [cytosol] + H+ [cytosol] + Molybdate [cytosol] + Phosphate [cytosol] | several | 3.6.3.29 | (WP_028079191.1 and WP_043113587.1 and WP_051362218.1) or (WP_028080345.1 and WP_028080352.1 and WP_043114118.1 and WP_043114156.1) | -
Sodium transport out via proton antiport (cytoplasm to periplasm) | Sodium [cytosol] + H+ [periplasm] → H+ [cytosol] + Sodium [periplasm] | several | - | WP_028080344.1 or WP_028081580.1 or WP_051362004.1 or WP_051362202.1 | -
Ammonia reversible transport (periplasm) | Ammonium [periplasm] ⇌ Ammonium [cytosol] | several | - | WP_028081488.1 or WP_084197584.1 (can also be spontaneous) | -
Nickle (Ni+2) transport out via proton antiport (periplasm) | Nickel [cytosol] + H+ [periplasm] → H+ [cytosol] + Nickel [periplasm] | several | - | WP_028078996.1 or WP_028080559.1 | -
O2 transport via diffusion (periplasm) | O2 [periplasm] ⇌ O2 [cytosol] | several | - | none (spontaneous) | -
Phosphate reversible transport via symport (periplasm) | H+ [periplasm] + Phosphate [periplasm] ⇌ H+ [cytosol] + Phosphate [cytosol] | several | - | WP_028080525.1 or WP_028080833.1 | -
Phosphate transport via ABC system (uptake, periplasm) | ATP [cytosol] + H2O [cytosol] + Phosphate [periplasm] → ADP [cytosol] + H+ [cytosol] + 2 Phosphate [cytosol] | several | 3.6.3.27 | WP_028079445.1 and WP_051361822.1 and WP_051361885.1 and WP_084196898.1 | -
Salmochelin S4 Fe III transport via ABC system periplasm | ATP [cytosol] + H2O [cytosol] + Salmochelin-S4-Fe-III [periplasm] → ADP [cytosol] + H+ [cytosol] + Phosphate [cytosol] + Salmochelin-S4-Fe-III [cytosol] | several | - | - | -
Salmochelin S4 Fe III reduction Fe III unloading | Flavin adenine dinucleotide reduced + 2 Salmochelin-S4-Fe-III → Flavin adenine dinucleotide oxidized + 2 Fe2+ + 2 H+ + 2 Salmochelin-S4 | cytosol | - | - | -
Salmochelin S4 transport secretion periplasm | H+ [periplasm] + Salmochelin-S4 [periplasm] → H+ [cytosol] + Salmochelin-S4 [extracellular space] | several | - | - | -
Sulfate transport in via proton symport (periplasm to cytoplasm) | H+ [periplasm] + Sulfate [periplasm] → H+ [cytosol] + Sulfate [cytosol] | several | - | WP_028080097.1 | -
Sulfate transport via ABC system (periplasm) | ATP [cytosol] + H2O [cytosol] + Sulfate [periplasm] → ADP [cytosol] + H+ [cytosol] + Phosphate [cytosol] + Sulfate [cytosol] | several | 3.6.3.25 | (WP_028079191.1 and WP_043113587.1 and WP_051362218.1) or (WP_028080345.1 and WP_028080352.1 and WP_043114118.1 and WP_043114156.1) | -
Thiosulfate transport via ABC system (periplasm) | ATP [cytosol] + H2O [cytosol] + Thiosulfate [periplasm] → ADP [cytosol] + H+ [cytosol] + Phosphate [cytosol] + Thiosulfate [cytosol] | several | 3.6.3.25 | WP_028080345.1 and WP_028080352.1 and WP_043114118.1 and WP_043114156.1 | -
Cadmium (Cd+2) transport out via proton antiport (periplasm) | Cadmium [cytosol] + H+ [periplasm] → H+ [cytosol] + Cadmium [periplasm] | several | - | WP_028078996.1 or WP_028080559.1 | -
Cadmium (+2) transport in via permease (no H+) | Cadmium [periplasm] → Cadmium [cytosol] | several | - | - | -
Potassium transport in via proton symport (periplasm) | H+ [periplasm] + Potassium [periplasm] → H+ [cytosol] + Potassium [cytosol] | several | - | WP_028080979.1 or (WP_028080979.1 and WP_051362195.1) | -
Potassium transport out via proton antiport (periplasm) | Potassium [cytosol] + H+ [periplasm] → H+ [cytosol] + Potassium [periplasm] | several | - | WP_028079906.1 or WP_028080344.1 or WP_028081344.1 | -
Zinc (Zn+2) transport out via proton antiport (periplasm) | Zinc [cytosol] + H+ [periplasm] → H+ [cytosol] + Zinc [periplasm] | several | - | WP_028078996.1 or WP_028080559.1 | -
Zinc transport in via permease (no H+) | Zinc [periplasm] → Zinc [cytosol] | several | - | - | -

Genes: WP_028080988.1, WP_028078996.1, WP_028080559.1, WP_051362236.1, WP_028080569.1, WP_028081551.1, WP_028079946.1, WP_028079295.1, WP_051362257.1, WP_028079805.1, WP_084196898.1, WP_084197164.1, WP_028080979.1, WP_051362195.1, WP_028079906.1, WP_028080344.1, WP_028081344.1, WP_028079597.1, WP_028079728.1, WP_028079191.1, WP_043113587.1, WP_051362218.1, WP_028080345.1, WP_028080352.1, WP_043114118.1, WP_043114156.1, WP_028081580.1, WP_051362004.1, WP_051362202.1, WP_028081488.1, WP_084197584.1, WP_028080525.1, WP_028080833.1, WP_028079445.1, WP_051361822.1, WP_051361885.1, WP_028080097.1

Subsystem: Inorganic Ion Transport and Metabolism